Organism: Caballeronia cordobensis. Proteins placed by automatic annotation (unreviewed entries).

Sub-pathway: (S)-dihydroorotate from bicarbonate
Step 1 of 3: carbamoyl-phosphate synthase (glutamine-hydrolyzing) (EC 6.3.5.5); glutaminase (EC 3.5.1.2). Genes: carA (AWB70_06232, A0A158JCF7)
  hydrogencarbonate + L-glutamine + 2 ATP + H2O = carbamoyl phosphate + L-glutamate + 2 ADP + phosphate + 2 H(+) [RHEA:18633]
  L-glutamine + H2O = L-glutamate + NH4(+) [RHEA:15889]
Step 1 of 3: carbamoyl-phosphate synthase (glutamine-hydrolyzing) (EC 6.3.5.5); carbamoyl-phosphate synthase (ammonia) (EC 6.3.4.16). Genes: carB (AWB70_06233, A0A158JAY6)
  hydrogencarbonate + L-glutamine + 2 ATP + H2O = carbamoyl phosphate + L-glutamate + 2 ADP + phosphate + 2 H(+) [RHEA:18633]
  hydrogencarbonate + NH4(+) + 2 ATP = carbamoyl phosphate + 2 ADP + phosphate + 2 H(+) [RHEA:18029]
Step 2 of 3: aspartate carbamoyltransferase (EC 2.1.3.2). Genes: AWB70_03704 (A0A158HS75), pyrB (AWB70_06346, A0A158JEA0)
  carbamoyl phosphate + L-aspartate = N-carbamoyl-L-aspartate + phosphate + H(+) [RHEA:20013]
Step 3 of 3: dihydroorotase (EC 3.5.2.3). Genes: pyrC (AWB70_00180, A0A158ES96), pyrC (AWB70_02542, A0A158GUS3)
  (S)-dihydroorotate + H2O = N-carbamoyl-L-aspartate + H(+) [RHEA:24296]

Sub-pathway: orotate from (S)-dihydroorotate (quinone route)
Step 1 of 1: dihydroorotate dehydrogenase (quinone) (EC 1.3.5.2). Genes: pyrD (AWB70_06385, A0A158JER3)
  (S)-dihydroorotate + a quinone = orotate + a quinol [RHEA:30187]

Sub-pathway: UMP from orotate
Step 1 of 2: orotate phosphoribosyltransferase (EC 2.4.2.10). Genes: pyrE (AWB70_02544, A0A158GUJ8), pyrE (AWB70_07304, A0A158JRL8)
  orotidine 5'-phosphate + diphosphate = orotate + 5-phospho-alpha-D-ribose 1-diphosphate [RHEA:10380]
Step 2 of 2: orotidine-5'-phosphate decarboxylase (EC 4.1.1.23). Genes: pyrF (AWB70_05803, A0A158J417)
  orotidine 5'-phosphate + H(+) = UMP + CO2 [RHEA:11596]

Not placed at a step:
Member. Genes: pyrD (AWB70_02058, A0A158GIA9), pyrD (AWB70_02540, A0A158GWG7)
  (S)-dihydroorotate + A = orotate + AH2 [RHEA:18073]

Pathway: UMP biosynthesis via de novo pathway (pyrimidine metabolism) in Caballeronia cordobensis.
